Organism: Sorghum bicolor
Source: MapMan bin assignment (PLAZA 5.0)

Genes assigned to this bin (5):
LOC8084048, LOC8058686, LOC8063039, LOC8057715, LOC8060724

MapMan bin: Lipid metabolism > lipid trafficking > fatty acid export protein (FAX)
Identifier: 5.8.3
Parent bin: Lipid metabolism > lipid trafficking
